Cysteine and methionine metabolism - Candidatus Filomicrobium marinum Y
KEGG pathway fiy00270
Organism: Candidatus Filomicrobium marinum Y (Prokaryotes > Bacteria > Alphaproteobacteria > Filomicrobium)
Projected from a reference pathway through KEGG orthologs, so not all of it need apply to this organism.
Class: Metabolism > Amino acid metabolism

Cysteine and methionine are sulfur-containing amino acids. Cysteine is synthesized from serine through different pathways in different organism groups. In bacteria and plants, cysteine is converted from serine (via acetylserine) by transfer of hydrogen sulfide. In animals, methionine-derived homocysteine is used as sulfur source and its condensation product with serine (cystathionine) is converted to cysteine. Cysteine is metabolized to pyruvate in multiple routes. Methionine is an essential amino acid, which animals cannot synthesize. In bacteria and plants, methionine is synthesized from aspartate. S-Adenosylmethionine (SAM), synthesized from methionine and ATP, is a methyl group donor in many important transfer reactions including DNA methylation for regulation of gene expression. SAM may also be used to regenerate methionine in the methionine salvage pathway.

[Cysteine biosynthesis, serine => cysteine (module M00021, complete in this genome)]
(1) L-Serine <=> O-Acetyl-L-serine. L-Serine + Acetyl-CoA <=> O-Acetyl-L-serine + CoA (R00586, EC 2.3.1.30). Catalysed by serine O-acetyltransferase: cysE (BN1229_v1_3076).
(2) O-Acetyl-L-serine + Hydrogen sulfide => L-Cysteine. O-Acetyl-L-serine + Hydrogen sulfide <=> L-Cysteine + Acetate (R00897, EC 2.5.1.47). Catalysed by cysteine synthase: cysK (BN1229_v1_1201), BN1229_v1_2808.

[Methionine biosynthesis, aspartate => homoserine => methionine (module M00017, partly present)]
(1) L-Aspartate => 4-Phospho-L-aspartate. ATP + L-Aspartate <=> ADP + 4-Phospho-L-aspartate (R00480, EC 2.7.2.4). Catalysed by aspartate kinase: lysC (BN1229_v1_1252).
(2) 4-Phospho-L-aspartate => L-Aspartate 4-semialdehyde. L-Aspartate 4-semialdehyde + Orthophosphate + NADP+ <=> 4-Phospho-L-aspartate + NADPH + H+ (R02291, EC 1.2.1.11). Catalysed by aspartate-semialdehyde dehydrogenase: asd (BN1229_v1_0889).
(3) L-Aspartate 4-semialdehyde <=> L-Homoserine. L-Homoserine + NAD+ <=> L-Aspartate 4-semialdehyde + NADH + H+ (R01773, EC 1.1.1.3). Catalysed by homoserine dehydrogenase: hom (BN1229_v1_0519). Alternatively: L-Homoserine + NADP+ <=> L-Aspartate 4-semialdehyde + NADPH + H+ (R01775, EC 1.1.1.3). Catalysed by homoserine dehydrogenase: hom.
(4) L-Homoserine <=> O-Succinyl-L-homoserine. Succinyl-CoA + L-Homoserine <=> CoA + O-Succinyl-L-homoserine (R01777, EC 2.3.1.46). Catalysed by homoserine O-acetyltransferase/O-succinyltransferase: metX (BN1229_v1_2197).
(5) O-Succinyl-L-homoserine => L-Cystathionine. Reaction R03260. No gene is listed for this step.
(6) From the product of step 3: L-Homoserine => O-Phospho-L-homoserine. Reaction R01771. No gene is listed for this step.
(7) O-Phospho-L-homoserine => L-Cystathionine. Reaction R13363. No gene is listed for this step.
(8) L-Cystathionine => L-Homocysteine. L-Cystathionine + H2O <=> L-Homocysteine + Ammonia + Pyruvate (R01286, EC 4.4.1.13). Catalysed by cysteine-S-conjugate beta-lyase: metC (BN1229_v1_3505).
(9) L-Homocysteine => L-Methionine. Reaction R00946 or R04405. No gene is listed for this step.

[Methionine degradation (module M00035, partly present)]
(1) L-Methionine => S-Adenosyl-L-methionine. Orthophosphate + Diphosphate + S-Adenosyl-L-methionine <=> ATP + L-Methionine + H2O (R00177, EC 2.5.1.6). Catalysed by S-adenosylmethionine synthetase: metK (BN1229_v1_2227).
(2) S-Adenosyl-L-methionine => S-Adenosyl-L-homocysteine. Reaction R04858. No gene is listed for this step.
(3) S-Adenosyl-L-homocysteine => L-Homocysteine. S-Adenosyl-L-homocysteine + H2O <=> Adenosine + L-Homocysteine (R00192, EC 3.13.2.1). Catalysed by adenosylhomocysteinase: ahcY (BN1229_v1_1752).
(4) L-Serine + L-Homocysteine => L-Cystathionine. Reaction R01290. No gene is listed for this step.

[Further reactions]
* S-Adenosyl-L-methionine => S-Adenosylmethioninamine. S-Adenosyl-L-methionine + H+ <=> S-Adenosylmethioninamine + CO2 (R00178, EC 4.1.1.50). Catalysed by S-adenosylmethionine decarboxylase: speH (BN1229_v1_1565).
* S-Adenosylmethioninamine => 5'-Methylthioadenosine. S-Adenosylmethioninamine + Putrescine <=> 5'-Methylthioadenosine + Spermidine (R01920, EC 2.5.1.16). Catalysed by spermidine synthase: speE (BN1229_v1_1566).
* 5'-Methylthioadenosine => S-Methyl-5-thio-D-ribose 1-phosphate. 5'-Methylthioadenosine + Orthophosphate <=> Adenine + S-Methyl-5-thio-D-ribose 1-phosphate (R01402, EC 2.4.2.28). Catalysed by 5'-methylthioadenosine phosphorylase: mtnP (BN1229_v1_2416); purine-nucleoside/S-methyl-5'-thioadenosine phosphorylase / adenosine deaminase: BN1229_v1_2439.
* S-Methyl-5-thio-D-ribose 1-phosphate <=> S-Methyl-5-thio-D-ribulose 1-phosphate (R04420, EC 5.3.1.23). Catalysed by methylthioribose-1-phosphate isomerase: mtnA (BN1229_v1_2420).
* Methanethiol => L-Methionine. O-Acetyl-L-homoserine + Methanethiol <=> L-Methionine + Acetate (R00651, EC 2.5.1.49). Catalysed by O-acetylhomoserine (thiol)-lyase: metY (BN1229_v1_2841).
* L-Homoserine => O-Acetyl-L-homoserine. Acetyl-CoA + L-Homoserine <=> CoA + O-Acetyl-L-homoserine (R01776, EC 2.3.1.31). Catalysed by homoserine O-acetyltransferase/O-succinyltransferase: metX.
* O-Acetyl-L-homoserine => L-Homocysteine. O-Acetyl-L-homoserine + Hydrogen sulfide <=> L-Homocysteine + Acetate (R01287, EC 2.5.1.49). Catalysed by O-acetylhomoserine (thiol)-lyase: metY.
* O-Acetyl-L-homoserine => L-Homocysteine. O-Acetyl-L-homoserine + Thiosulfate + Thioredoxin + H+ <=> L-Homocysteine + Sulfite + Thioredoxin disulfide + Acetate (R02026). Catalysed by O-acetylhomoserine (thiol)-lyase: metY.
* 2-Oxobutanoate <=> (S)-2-Aminobutanoate. (S)-2-Aminobutanoate + 2-Oxoglutarate <=> 2-Oxobutanoate + L-Glutamate (R10991, EC 2.6.1.42). Catalysed by branched-chain amino acid aminotransferase: ilvE (BN1229_v1_2450).
* (S)-2-Aminobutanoate => gamma-L-Glutamyl-L-2-aminobutyrate. ATP + L-Glutamate + (S)-2-Aminobutanoate <=> ADP + Orthophosphate + gamma-L-Glutamyl-L-2-aminobutyrate (R10993, EC 6.3.2.2). Catalysed by glutamate---cysteine ligase: BN1229_v1_0171.
* O-Succinyl-L-homoserine => L-Homocysteine. O-Succinyl-L-homoserine + Hydrogen sulfide <=> L-Homocysteine + Succinate (R01288, EC 2.5.1.-). Catalysed by O-succinylhomoserine sulfhydrylase: metZ (BN1229_v1_1327).
* L-Cysteine <=> Pyruvate. L-Cysteine + H2O <=> Hydrogen sulfide + Pyruvate + Ammonia (R00782, EC 4.4.1.13). Catalysed by cysteine-S-conjugate beta-lyase: metC.
* 3-Sulfino-L-alanine => 3-Sulfinylpyruvate. 3-Sulfino-L-alanine + 2-Oxoglutarate <=> 3-Sulfinylpyruvate + L-Glutamate (R02619, EC 2.6.1.1). Catalysed by aspartate aminotransferase: aatA (BN1229_v1_2553).
* Mercaptopyruvate => Pyruvate. Mercaptopyruvate + Thioredoxin <=> Hydrogen sulfide + Pyruvate + Thioredoxin disulfide (R03105, EC 2.8.1.2). Catalysed by thiosulfate/3-mercaptopyruvate sulfurtransferase: sseA (BN1229_v1_2807).
* L-Cysteine <=> Mercaptopyruvate. L-Cysteine + 2-Oxoglutarate <=> Mercaptopyruvate + Glutamate (R00896, EC 2.6.1.1). Catalysed by aspartate aminotransferase: aatA.
* L-Cysteate <=> 3-Sulfopyruvate. L-Cysteate + 2-Oxoglutarate <=> 3-Sulfopyruvate + L-Glutamate (R02433, EC 2.6.1.1). Catalysed by aspartate aminotransferase: aatA.
* L-Cystine => Thiocysteine. L-Cystine + H2O <=> Pyruvate + Ammonia + Thiocysteine (R02408, EC 4.4.1.13). Catalysed by cysteine-S-conjugate beta-lyase: metC.
* L-Serine => Dehydroalanine. L-Serine <=> Dehydroalanine + H2O (R00590, EC 4.3.1.17). Catalysed by L-serine dehydratase: sdaA (BN1229_v1_2282).
* O-Phospho-L-serine <=> 3-Phosphonooxypyruvate. O-Phospho-L-serine + 2-Oxoglutarate <=> 3-Phosphonooxypyruvate + L-Glutamate (R04173, EC 2.6.1.52). Catalysed by phosphoserine aminotransferase: serC (BN1229_v1_0252).
* 3-Phosphonooxypyruvate <=> 3-Phospho-D-glycerate. 3-Phospho-D-glycerate + NAD+ <=> 3-Phosphonooxypyruvate + NADH + H+ (R01513, EC 1.1.1.95). Catalysed by D-3-phosphoglycerate dehydrogenase / 2-oxoglutarate reductase: serA (BN1229_v1_0253).
* O-Phospho-L-serine => L-Cysteine. O-Phospho-L-serine + Hydrogen sulfide <=> L-Cysteine + Orthophosphate (R07274, EC 2.5.1.47). Catalysed by cysteine synthase: cysK, BN1229_v1_2808.
* (S)-3-Sulfolactate <=> 3-Sulfopyruvate. (S)-3-Sulfolactate + NAD+ <=> 3-Sulfopyruvate + NADH + H+ (R05693, EC 1.1.1.310). Catalysed by (S)-sulfolactate dehydrogenase: slcC (BN1229_v1_1884).
* (2R)-3-Sulfolactate <=> 3-Sulfopyruvate. (2R)-3-Sulfolactate + NAD+ <=> 3-Sulfopyruvate + NADH + H+ (R07136, EC 1.1.1.37). Catalysed by malate dehydrogenase: mdh (BN1229_v1_1122).
* (2R)-3-Sulfolactate <=> 3-Sulfopyruvate. (2R)-3-Sulfolactate + NADP+ <=> 3-Sulfopyruvate + NADPH + H+ (R07137, EC 1.1.1.338). Catalysed by (2R)-3-sulfolactate dehydrogenase (NADP+): comC (BN1229_v1_1883).

[Compounds on the reference map, across all species]
S-Adenosyl-L-methionine; S-Adenosyl-L-homocysteine; Pyruvate; L-Alanine; L-Aspartate; Glutathione; Sulfate; L-Serine; L-Methionine; Sulfite; L-Cysteine; 2-Oxobutanoate; L-Homocysteine; 5'-Methylthioadenosine; 3-Phospho-D-glycerate; L-Homoserine; Hydrogen sulfide; Methanethiol; L-Aspartate 4-semialdehyde; L-Cystine; L-Cysteate; 3-Sulfino-L-alanine; D-Cysteine; Mercaptopyruvate; O-Acetyl-L-serine; O-Phospho-L-serine; O-Acetyl-L-homoserine; O-Phospho-L-homoserine; O-Succinyl-L-homoserine; S-Adenosylmethioninamine; 4-Methylthio-2-oxobutanoic acid; 1-Aminocyclopropane-1-carboxylate; L-Homocystine; Thiocysteine; Dehydroalanine; L-Cystathionine; (S)-2-Aminobutanoate; L-Methionine S-oxide; 4-Phospho-L-aspartate; 5-Methylthio-D-ribose; N-Formylmethionine; 3-Phosphonooxypyruvate; S-Inosyl-L-homocysteine; S-Ribosyl-L-homocysteine; S-Methyl-5-thio-D-ribose 1-phosphate; S-Methyl-5-thio-D-ribulose 1-phosphate; Nicotianamine; Aminoacyl-L-methionine; S-Glutathionyl-L-cysteine; 3-Sulfinylpyruvate; 3-Sulfopyruvate; 3-Mercaptolactate; S-Sulfo-L-cysteine; Ethylene; 3-(Methylthio)propanoate; Sulfur dioxide; 1-Deoxy-D-xylulose 5-phosphate; HSO3-; (S)-3-Sulfolactate; (2R)-3-Sulfolactate; 1,2-Dihydroxy-5-(methylthio)pent-1-en-3-one; 2,3-Diketo-5-methylthiopentyl-1-phosphate; 2-Hydroxy-3-keto-5-methylthiopentenyl-1-phosphate; N-Acyl-L-homoserine lactone; 5'-S-Methyl-5'-thioinosine; gamma-L-Glutamyl-L-2-aminobutyrate; Ophthalmate; S-Methyl-1-thio-D-xylulose 5-phosphate

[Modules complete in this genome]
* Cysteine biosynthesis, serine => cysteine (M00021)

[Related pathways]
* Glycolysis / Gluconeogenesis; Alanine, aspartate and glutamate metabolism; Glycine, serine and threonine metabolism; Valine, leucine and isoleucine biosynthesis; Taurine and hypotaurine metabolism; Glutathione metabolism; Pyruvate metabolism; Propanoate metabolism; Pantothenate and CoA biosynthesis; Terpenoid backbone biosynthesis; Sulfur metabolism
